# Carbon fixation in photosynthetic organisms - Candidatus Sarcina troglodytae
KEGG pathway sarj00710
Organism: Candidatus Sarcina troglodytae (Prokaryotes > Bacteria > Clostridia > Sarcina)
Genes are placed on KEGG's reference pathway by orthology. The organism may not use every step.
Class: Metabolism > Energy metabolism

## Reductive pentose phosphate cycle (Calvin cycle) (module M00165, partly present)
(1) CO2 + D-Ribulose 1,5-bisphosphate => 3-Phospho-D-glycerate. Reaction R00024. No gene is listed for this step.
(2) 3-Phospho-D-glycerate => 3-Phospho-D-glyceroyl phosphate. ATP + 3-Phospho-D-glycerate <=> ADP + 3-Phospho-D-glyceroyl phosphate (R01512, EC 2.7.2.3). Catalysed by phosphoglycerate kinase: HH195_02785.
(3) 3-Phospho-D-glyceroyl phosphate => D-Glyceraldehyde 3-phosphate. D-Glyceraldehyde 3-phosphate + Orthophosphate + NAD+ <=> 3-Phospho-D-glyceroyl phosphate + NADH + H+ (R01061, EC 1.2.1.12). Catalysed by glyceraldehyde 3-phosphate dehydrogenase (phosphorylating): gap (HH195_02780).
(4) D-Glyceraldehyde 3-phosphate <=> Glycerone phosphate (R01015, EC 5.3.1.1). Catalysed by triosephosphate isomerase (TIM): HH195_02790.
(5) D-Glyceraldehyde 3-phosphate + Glycerone phosphate => D-Fructose 1,6-bisphosphate. D-Fructose 1,6-bisphosphate <=> Glycerone phosphate + D-Glyceraldehyde 3-phosphate (R01068, EC 4.1.2.13). Catalysed by fructose-bisphosphate aldolase, class II: fba (HH195_02585).
(6) D-Fructose 1,6-bisphosphate => D-Fructose 6-phosphate. Reaction R00762. No gene is listed for this step.
(7) D-Fructose 6-phosphate + D-Glyceraldehyde 3-phosphate <=> D-Erythrose 4-phosphate + D-Xylulose 5-phosphate (R01067, EC 2.2.1.1). Catalysed by transketolase: HH195_00770, HH195_00775, HH195_01615, HH195_01620.
(8) D-Erythrose 4-phosphate + Glycerone phosphate => Sedoheptulose 1,7-bisphosphate. Sedoheptulose 1,7-bisphosphate <=> Glycerone phosphate + D-Erythrose 4-phosphate (R01829, EC 4.1.2.13). Catalysed by fructose-bisphosphate aldolase, class II: fba.
(9) From the product of step 7: D-Erythrose 4-phosphate + D-Fructose 6-phosphate => Sedoheptulose 7-phosphate + D-Glyceraldehyde 3-phosphate. Sedoheptulose 7-phosphate + D-Glyceraldehyde 3-phosphate <=> D-Erythrose 4-phosphate + D-Fructose 6-phosphate (R08575, EC 2.2.1.2). Catalysed by transaldolase: fsa (HH195_01630).
(10) From the product of step 8: Sedoheptulose 1,7-bisphosphate => Sedoheptulose 7-phosphate. Reaction R01845. No gene is listed for this step.
(11) Sedoheptulose 7-phosphate + D-Glyceraldehyde 3-phosphate <=> D-Ribose 5-phosphate + D-Xylulose 5-phosphate (R01641, EC 2.2.1.1). Catalysed by transketolase: HH195_00770, HH195_00775, HH195_01615, HH195_01620.
(12) D-Ribose 5-phosphate <=> D-Ribulose 5-phosphate (R01056, EC 5.3.1.6). Catalysed by ribose 5-phosphate isomerase B: rpiB (HH195_08915).
(13) From the product of step 11: D-Xylulose 5-phosphate => D-Ribulose 5-phosphate. D-Ribulose 5-phosphate <=> D-Xylulose 5-phosphate (R01529, EC 5.1.3.1). Catalysed by ribulose-phosphate 3-epimerase: rpe (HH195_06970).
(14) D-Ribulose 5-phosphate => D-Ribulose 1,5-bisphosphate. Reaction R01523. No gene is listed for this step.

## C4-dicarboxylic acid cycle, NADP - malic enzyme type (module M00172, partly present)
(1) Phosphoenolpyruvate => Oxaloacetate. Orthophosphate + Oxaloacetate <=> H2O + Phosphoenolpyruvate + CO2 (R00345, EC 4.1.1.31). Catalysed by phosphoenolpyruvate carboxylase: HH195_04320.
(2) Oxaloacetate => (S)-Malate. Reaction R00343. No gene is listed for this step.
(3) (S)-Malate <=> Pyruvate + CO2. Reaction R00216. No gene is listed for this step.
(4) Pyruvate => Phosphoenolpyruvate. ATP + Pyruvate + Orthophosphate <=> AMP + Phosphoenolpyruvate + Diphosphate (R00206, EC 2.7.9.1). Catalysed by pyruvate, orthophosphate dikinase: HH195_08165.
